# Phytohormone action > signalling peptides > CRP (cysteine-rich-peptide) category > EPF/EPFL-peptide activity

Organism: Secale cereale
Source: MapMan bin assignment (PLAZA 5.0)

Phytohormone action > signalling peptides > CRP (cysteine-rich-peptide) category > EPF/EPFL-peptide activity > EPF/EPFL-precursor polypeptide (17):
GWHGASIY003889, GWHGASIY008338, GWHGASIY009141, GWHGASIY009144, GWHGASIY010258, GWHGASIY013669, GWHGASIY016423, GWHGASIY017204, GWHGASIY018031, GWHGASIY018491, GWHGASIY020078, GWHGASIY020080, GWHGASIY021250, GWHGASIY024051, GWHGASIY032981, GWHGASIY037833, GWHGASIY041195

Phytohormone action > signalling peptides > CRP (cysteine-rich-peptide) category > EPF/EPFL-peptide activity > ERF-peptide receptor (ER) (5):
GWHGASIY002644 GWHGASIY022377 GWHGASIY033538 GWHGASIY042552 GWHGASIY043667

Phytohormone action > signalling peptides > CRP (cysteine-rich-peptide) category > EPF/EPFL-peptide activity > EPF-peptide receptor (TMM) (2):
GWHGASIY019057, GWHGASIY009472

Identifier: 11.10.2.3
Parent bin: Phytohormone action > signalling peptides > CRP (cysteine-rich-peptide) category
Child terms with annotated genes: Phytohormone action > signalling peptides > CRP (cysteine-rich-peptide) category > EPF/EPFL-peptide activity > EPF/EPFL-precursor polypeptide (17); Phytohormone action > signalling peptides > CRP (cysteine-rich-peptide) category > EPF/EPFL-peptide activity > ERF-peptide receptor (ER) (5); Phytohormone action > signalling peptides > CRP (cysteine-rich-peptide) category > EPF/EPFL-peptide activity > EPF-peptide receptor (TMM) (2)
